Pathway: Galactose metabolism - Plasmodium yoelii
KEGG pathway pyo00052
Organism: Plasmodium yoelii (Eukaryotes > Protists > Alveolates > Apicomplexans)
Projected from a reference pathway through KEGG orthologs, so not all of it need apply to this organism.
Class: Metabolism > Carbohydrate metabolism

Reactions
- alpha-D-Galactose 1-phosphate <=> UDP-alpha-D-galactose. UTP + alpha-D-Galactose 1-phosphate <=> Diphosphate + UDP-alpha-D-galactose (R00502, EC 2.7.7.64). Catalysed by UDP-sugar pyrophosphorylase: PY17X_1235700.
- alpha-D-Glucose <=> alpha-D-Glucose 6-phosphate. ATP + alpha-D-Glucose <=> ADP + alpha-D-Glucose 6-phosphate (R01786, EC 2.7.1.1). Catalysed by hexokinase: PY17X_1124300.
- D-Glucose 1-phosphate <=> UDP-glucose. UTP + D-Glucose 1-phosphate <=> Diphosphate + UDP-glucose (R00289, EC 2.7.7.64). Catalysed by UDP-sugar pyrophosphorylase: PY17X_1235700.
- D-Glucose 1-phosphate <=> alpha-D-Glucose 6-phosphate (R00959, EC 5.4.2.2). Catalysed by phosphoglucomutase: PY17X_1214100.
